Organism: Cucumis sativus L.
Source: MapMan bin assignment (PLAZA 5.0)

TNL-mediated (20):
CsaV3_1G030140, CsaV3_2G004400, CsaV3_2G004870, CsaV3_2G004890, CsaV3_2G004940, CsaV3_2G005040, CsaV3_2G005050, CsaV3_2G005060, CsaV3_2G005210, CsaV3_2G005270, CsaV3_2G005290, CsaV3_2G008390, CsaV3_2G009690, CsaV3_3G041210, CsaV3_3G041230, CsaV3_4G034000, CsaV3_5G025850, CsaV3_5G039700, CsaV3_5G039760, CsaV3_6G043030

RIN4-RPM1 immune signalling (6):
CsaV3_1G041090, CsaV3_2G001140, CsaV3_2G035850, CsaV3_3G010840, CsaV3_4G029060, CsaV3_7G026140

Regulatory protein (1):
CsaV3_3G023120

EDS1-PAD4/SAG101 signalling heterodimers (3):
CsaV3_1G001870, CsaV3_3G042050, CsaV3_4G030710

Co-regulatory protein (1):
CsaV3_2G010830

Suppressor protein (1):
CsaV3_6G048570

MapMan bin: External stimuli response > pathogen > effector-triggered immunity (ETI) network
Identifier: 26.9.2
Parent bin: External stimuli response > pathogen
Child terms with annotated genes: External stimuli response > pathogen > effector-triggered immunity (ETI) network > TNL-mediated effector-triggered immunity (20); External stimuli response > pathogen > effector-triggered immunity (ETI) network > RIN4-RPM1 immune signalling (6); External stimuli response > pathogen > effector-triggered immunity (ETI) network > regulatory protein (NDR1) (1); External stimuli response > pathogen > effector-triggered immunity (ETI) network > EDS1-PAD4/SAG101 signalling heterodimers (3); External stimuli response > pathogen > effector-triggered immunity (ETI) network > co-regulatory protein (RAR1) (1); External stimuli response > pathogen > effector-triggered immunity (ETI) network > immunity suppressor protein (SOBER/TIPSY) (1)
